One subsystem of EMBL GEMs Campylobacter hepaticus HV10, a genome-scale metabolic model of Campylobacter hepaticus HV10: 5 reactions and 3 genes.
The model file names no subsystems; reactions are grouped by the subsystem or pathway that their identifiers have in BiGG, VMH, KEGG or MetaCyc, so a group may be only a fragment of its pathway.

- Coenzyme A + H2O → 2 H+ + Pantetheine 4'-phosphate + Adenosine 3',5'-bisphosphate in the cytosol. Acyl Carrier Protein Synthase (EC 3.6.1.-), encoded by acpS [WP_066776904_1].
- 4-Amino-5-hydroxymethyl-2-methylpyrimidine + CTP → 4-Amino-2-methyl-5-phosphomethylpyrimidine + CDP + H+ in the cytosol. Hydroxymethylpyrimidine kinase (CTP), encoded by thiD [WP_066778763_1].
- 4-Amino-5-hydroxymethyl-2-methylpyrimidine + UTP → 4-Amino-2-methyl-5-phosphomethylpyrimidine + H+ + UDP in the cytosol. Hydroxymethylpyrimidine kinase (UTP), encoded by thiD [WP_066778763_1].
- 4-Amino-5-hydroxymethyl-2-methylpyrimidine + GTP → 4-Amino-2-methyl-5-phosphomethylpyrimidine + GDP + H+ in the cytosol. Hydroxymethylpyrimidine kinase (GTP), encoded by thiD [WP_066778763_1].
- D-4'-Phosphopantothenate + CTP + L-Cysteine → N-((R)-4-Phosphopantothenoyl)-L-cysteine + CDP + H+ + Phosphate in the cytosol. Phosphopantothenate-cysteine ligase (EC 6.3.2.5), encoded by coaBC [WP_066778237_1].

Genes: acpS, thiD, coaBC

Subsystem: Vitamins and Cofactor Biosynthesis